Organism: Oceanobacillus limi. Proteins placed by automatic annotation (unreviewed entries).

Sub-pathway: CDP-diacylglycerol from sn-glycerol 3-phosphate
Step 3 of 3: phosphatidate cytidylyltransferase (EC 2.7.7.41). Genes: SAMN05216389_10275 (A0A1H9Z3V6)
  a 1,2-diacyl-sn-glycero-3-phosphate + CTP + H(+) = a CDP-1,2-diacyl-sn-glycerol + diphosphate [RHEA:16229]

Pathway: CDP-diacylglycerol biosynthesis (phospholipid metabolism) in Oceanobacillus limi.
